# MDP0000277999 targets

Organism: Malus domestica
Source: PlantRegMap
Method: promoter scan with the factor's binding motif, no further support

Genes with the motif in their promoter (492):
MDP0000259419, MDP0000274694, MDP0000168203, MDP0000611897, MDP0000345170, MDP0000604464, MDP0000417791, MDP0000235802, MDP0000516358, MDP0000311146, MDP0000599019, MDP0000379515, MDP0000142084, MDP0000829294, MDP0000820373, MDP0000303946, MDP0000272485, MDP0000417704, MDP0000417351, MDP0000318862, MDP0000187549, MDP0000311747, MDP0000939414, MDP0000472176, MDP0000705510,
MDP0000747386, MDP0000648927, MDP0000321404, MDP0000846257, MDP0000328259, MDP0000940618, MDP0000319736, MDP0000243510, MDP0000447589, MDP0000243367, MDP0000277040, MDP0000638244, MDP0000309030, MDP0000091346, MDP0000296243, MDP0000284352, MDP0000783212, MDP0000077353, MDP0000236472, MDP0000121575, MDP0000142724, MDP0000257929, MDP0000440697, MDP0000262655, MDP0000938922,
MDP0000120762, MDP0000149541, MDP0000863745, MDP0000278168, MDP0000249821, MDP0000312545, MDP0000190678, MDP0000469508, MDP0000604443, MDP0000842520, MDP0000319815, MDP0000309164, MDP0000275314, MDP0000181937, MDP0000249796, MDP0000169407, MDP0000371724, MDP0000161160, MDP0000509748, MDP0000745322, MDP0000150094, MDP0000641001, MDP0000251020, MDP0000387393, MDP0000171905,
MDP0000753637, MDP0000202657, MDP0000234480, MDP0000250222, MDP0000667711, MDP0000247181, MDP0000169935, MDP0000202123, MDP0000152477, MDP0000218522, MDP0000341745, MDP0000131377, MDP0000122663, MDP0000911144, MDP0000675622, MDP0000179654, MDP0000222362, MDP0000256148, MDP0000946987, MDP0000291598, MDP0000297493, MDP0000160802, MDP0000147875, MDP0000822986, MDP0000169913,
MDP0000720815, MDP0000195583, MDP0000212167, MDP0000123462, MDP0000148052, MDP0000359751, MDP0000730107, MDP0000138703, MDP0000171850, MDP0000299239, MDP0000686562, MDP0000224610, MDP0000879799, MDP0000128223, MDP0000205904, MDP0000310250, MDP0000922614, MDP0000503189, MDP0000668703, MDP0000135096, MDP0000498369, MDP0000153790, MDP0000217310, MDP0000199780, MDP0000706548,
MDP0000439832, MDP0000239224, MDP0000172442, MDP0000316511, MDP0000256263, MDP0000261721, MDP0000245659, MDP0000198255, MDP0000890000, MDP0000166302, MDP0000509104, MDP0000906801, MDP0000230618, MDP0000295783, MDP0000709955, MDP0000276218, MDP0000695029, MDP0000266576, MDP0000119309, MDP0000269200, MDP0000815971, MDP0000611204, MDP0000711427, MDP0000260405, MDP0000126656,
MDP0000186964, MDP0000200927, MDP0000422537, MDP0000251137, MDP0000205955, MDP0000293881, MDP0000279125, MDP0000222759, MDP0000140907, MDP0000151362, MDP0000318244, MDP0000342664, MDP0000145531, MDP0000153379, MDP0000287053, MDP0000665685, MDP0000210506, MDP0000149930, MDP0000308706, MDP0000168100, MDP0000097759, MDP0000767179, MDP0000208377, MDP0000580629, MDP0000231729,
MDP0000337892, MDP0000716675, MDP0000431417, MDP0000263517, MDP0000419194, MDP0000252638, MDP0000188919, MDP0000220129, MDP0000288873, MDP0000188344, MDP0000426496, MDP0000196222, MDP0000216946, MDP0000166375, MDP0000222098, MDP0000358353, MDP0000236182, MDP0000147753, MDP0000279193, MDP0000800299, MDP0000253858, MDP0000623346, MDP0000146106, MDP0000269612, MDP0000122981,
MDP0000280612, MDP0000295964, MDP0000174906, MDP0000844994, MDP0000129221, MDP0000169709, MDP0000902699, MDP0000155522, MDP0000713057, MDP0000291678, MDP0000147298, MDP0000286578, MDP0000287512, MDP0000171379, MDP0000053966, MDP0000934046, MDP0000266941, MDP0000217790, MDP0000410728, MDP0000126706, MDP0000276215, MDP0000761794, MDP0000371397, MDP0000151784, MDP0000536534,
MDP0000147049, MDP0000309680, MDP0000251439, MDP0000167293, MDP0000140525, MDP0000132598, MDP0000171881, MDP0000923690, MDP0000305846, MDP0000134927, MDP0000228471, MDP0000305329, MDP0000021998, MDP0000317932, MDP0000364301, MDP0000767305, MDP0000743397, MDP0000310992, MDP0000247408, MDP0000164539, MDP0000316685, MDP0000254260, MDP0000322685, MDP0000791092, MDP0000140595,
MDP0000260938, MDP0000317951, MDP0000579918, MDP0000271766, MDP0000296357, MDP0000531630, MDP0000828654, MDP0000861578, MDP0000290663, MDP0000425724, MDP0000235313, MDP0000785886, MDP0000300969, MDP0000183176, MDP0000273795, MDP0000164315, MDP0000299090, MDP0000275252, MDP0000570037, MDP0000218986, MDP0000161117, MDP0000128878, MDP0000352809, MDP0000136052, MDP0000674793,
MDP0000258604, MDP0000260705, MDP0000391052, MDP0000217837, MDP0000307013, MDP0000213934, MDP0000829290, MDP0000247100, MDP0000177720, MDP0000303430, MDP0000283789, MDP0000609114, MDP0000388448, MDP0000755275, MDP0000146671, MDP0000275924, MDP0000358916, MDP0000740927, MDP0000181673, MDP0000224616, MDP0000795593, MDP0000787281, MDP0000436380, MDP0000259205, MDP0000146703,
MDP0000005879, MDP0000202208, MDP0000215276, MDP0000268519, MDP0000179238, MDP0000286939, MDP0000274568, MDP0000226447, MDP0000160256, MDP0000458350, MDP0000132922, MDP0000205807, MDP0000260354, MDP0000662418, MDP0000495127, MDP0000232736, MDP0000707930, MDP0000724647, MDP0000248995, MDP0000247878, MDP0000166106, MDP0000359990, MDP0000753360, MDP0000252887, MDP0000851370,
MDP0000828055, MDP0000529688, MDP0000157996, MDP0000227554, MDP0000271183, MDP0000214488, MDP0000197641, MDP0000528375, MDP0000191292, MDP0000244108, MDP0000147708, MDP0000353828, MDP0000241380, MDP0000243774, MDP0000265041, MDP0000321192, MDP0000258032, MDP0000781611, MDP0000671598, MDP0000925168, MDP0000512062, MDP0000244424, MDP0000151457, MDP0000824176, MDP0000702542,
MDP0000263645, MDP0000471188, MDP0000809801, MDP0000158373, MDP0000227217, MDP0000322577, MDP0000242411, MDP0000338065, MDP0000359370, MDP0000701561, MDP0000774225, MDP0000254535, MDP0000123013, MDP0000816265, MDP0000632685, MDP0000465340, MDP0000672985, MDP0000184060, MDP0000200455, MDP0000322497, MDP0000322451, MDP0000157644, MDP0000418201, MDP0000280240, MDP0000195864,
MDP0000596998, MDP0000359042, MDP0000579840, MDP0000156012, MDP0000224015, MDP0000728006, MDP0000135208, MDP0000299720, MDP0000167136, MDP0000203319, MDP0000354489, MDP0000385713, MDP0000587523, MDP0000120147, MDP0000291495, MDP0000306144, MDP0000793014, MDP0000891627, MDP0000301254, MDP0000122787, MDP0000151350, MDP0000348190, MDP0000221329, MDP0000256553, MDP0000272792,
MDP0000264230, MDP0000297614, MDP0000203927, MDP0000230600, MDP0000280322, MDP0000268143, MDP0000215663, MDP0000295325, MDP0000889776, MDP0000065186, MDP0000417792, MDP0000494995, MDP0000208752, MDP0000710578, MDP0000275789, MDP0000443704, MDP0000212661, MDP0000222944, MDP0000456223, MDP0000416548, MDP0000122042, MDP0000259967, MDP0000804895, MDP0000310875, MDP0000197172,
MDP0000659220, MDP0000395953, MDP0000240895, MDP0000358839, MDP0000166889, MDP0000314505, MDP0000435782, MDP0000286190, MDP0000358040, MDP0000319331, MDP0000165935, MDP0000161838, MDP0000273229, MDP0000299107, MDP0000155250, MDP0000668704, MDP0000271744, MDP0000131540, MDP0000153395, MDP0000121416, MDP0000274582, MDP0000820453, MDP0000895780, MDP0000281865, MDP0000274200,
MDP0000119988, MDP0000162755, MDP0000295115, MDP0000188150, MDP0000863884, MDP0000677448, MDP0000605712, MDP0000268981, MDP0000313606, MDP0000183071, MDP0000243559, MDP0000508783, MDP0000156569, MDP0000015854, MDP0000337497, MDP0000805407, MDP0000733621, MDP0000223887, MDP0000155184, MDP0000197521, MDP0000233396, MDP0000249145, MDP0000299257, MDP0000754099, MDP0000140003,
MDP0000224969, MDP0000172931, MDP0000122497, MDP0000122578, MDP0000237584, MDP0000183012, MDP0000288128, MDP0000780915, MDP0000273653, MDP0000158878, MDP0000479905, MDP0000090281, MDP0000512791, MDP0000216688, MDP0000339506, MDP0000170521, MDP0000315409
